Pathway: Cyanoamino acid metabolism - Anabaena cylindrica
KEGG pathway acy00460
Organism: Anabaena cylindrica (Prokaryotes > Bacteria > Cyanobacteriota > Anabaena)
Projected from a reference pathway through KEGG orthologs, so not all of it need apply to this organism.
Class: Metabolism > Metabolism of other amino acids

Reactions:
- L-Asparagine => L-Aspartate. L-Asparagine + H2O <=> L-Aspartate + Ammonia (R00485, EC 3.5.1.1). Catalysed by L-asparaginase: Anacy_4044; L-asparaginase / beta-aspartyl-peptidase: Anacy_5537.
- Glycine <=> L-Serine. 5,10-Methylenetetrahydrofolate + Glycine + H2O <=> Tetrahydrofolate + L-Serine (R00945, EC 2.1.2.1). Catalysed by glycine hydroxymethyltransferase: Anacy_3798.
